One subsystem of AGORA2 Lactobacillus buchneri CD034, a genome-scale metabolic model of Lactobacillus buchneri CD034, version 2.01: 57 reactions and 52 genes.
Reactions are grouped by the subsystem they have in other AGORA2 strains.

1. 2,3-Cyclic UMP 3-nucleotidohydrolase, EC 3.1.4.16
   2,3-cyclic UMP(1-) + H2O -> 3-UMP(2-) + H+  (cytoplasm)
   Genes: LBUCD034_RS02460

2. 2,3-Cyclic CMP 3-nucleotidohydrolase, EC 3.1.4.16
   2,3-Cyclic CMP + H2O -> 3-cmp + H+  (cytoplasm)
   Genes: LBUCD034_RS02460

3. 2,3-Cyclic AMP 3-nucleotidohydrolase, EC 3.1.4.16
   2,3-Cyclic AMP + H2O -> 3-AMP(2-) + H+  (cytoplasm)
   Genes: LBUCD034_RS02460

4. 2,3-Cyclic GMP 3-nucleotidohydrolase, EC 3.1.4.16
   2,3-Cyclic GMP + H2O -> 3-GMP + H+  (cytoplasm)
   Genes: LBUCD034_RS02460

5. Adenylate Kinase, EC 2.7.4.3
   AMP + ATP <-> 2 ADP  (cytoplasm)
   Genes: 1071400.3.1707_17.peg

6. adenylate kinase (dTTP)
   AMP + dTTP <-> ADP + dTDP  (cytoplasm)
   Genes: 1071400.3.1707_17.peg

7. adenylate kinase (dUTP)
   AMP + dUTP <-> ADP + dUDP  (cytoplasm)
   Genes: 1071400.3.1707_17.peg

8. ATP:dUMP Phosphotransferase, EC 3.2.1.18
   ATP + dUMP <-> ADP + dUDP  (cytoplasm)
   Genes: LBUCD034_RS09355 or gmk or LBUCD034_RS06220 or WP_014940426.1 or tmk

9. Adentylate Kinase (GTP), EC 2.7.4.10, 2.7.4.4
   AMP + GTP <-> ADP + GDP  (cytoplasm)
   Genes: 1071400.3.1707_17.peg

10. adenylate kinase (dATP)
   AMP + dATP <-> ADP + dADP  (cytoplasm)
   Genes: 1071400.3.1707_17.peg

11. guanylate kinase (GMPdATP), EC 2.7.4.8
   dATP + GMP <-> dADP + GDP  (cytoplasm)
   Genes: WP_014940426.1 or LBUCD034_RS06220 or gmk or LBUCD034_RS09355

12. ATP:AMP Phosphotransferase Ec:2.7.4.11
   ATP + dAMP(2-) <-> ADP + dADP  (cytoplasm)
   Genes: WP_014940329.1 or LBUCD034_RS08650

13. adenylate kinase (dCTP)
   AMP + dCTP <-> ADP + dCDP  (cytoplasm)
   Genes: 1071400.3.1707_17.peg

14. Cytidylate Kinase (dCMP), EC 2.7.4.13, 2.7.4.14, 2.7.4.25
   ATP + dCMP <-> ADP + dCDP  (cytoplasm)
   Genes: LBUCD034_RS05735 or cmk

15. adenylate kinase (dGTP)
   AMP + dGTP <-> ADP + dGDP  (cytoplasm)
   Genes: 1071400.3.1707_17.peg

16. Deoxyguanylate Kinase (dGMP:ATP), EC 2.7.4.12, 2.7.4.13, 2.7.4.8
   ATP + dGMP <-> ADP + dGDP  (cytoplasm)
   Genes: LBUCD034_RS09355 or LBUCD034_RS06220 or gmk or WP_014940426.1 or WP_014940426.1 or LBUCD034_RS06220 or gmk or LBUCD034_RS09355

17. Adenosine Kinase, EC 2.7.1.20, 2.7.1.74
   Adenosine + ATP -> ADP + AMP + H+  (cytoplasm)
   Genes: LBUCD034_RS06540 or WP_014940044.1

18. ADPribose Diphosphatase, EC 3.6.1.13
   ADPribose + H2O -> AMP + 2 H+ + alpha-D-Ribose 5-phosphate  (cytoplasm)
   Genes: LBUCD034_RS03610 or WP_014939627.1 or WP_014939548.1 or WP_014939577.1

19. 3, 5-Bisphosphate Nucleotidase, EC 3.1.3.7, 3.1.3.97
   H2O + adenosine 3,5-bismonophosphate(4-) -> AMP + phosphate  (cytoplasm)

20. 3,5-Cyclic-nucleotide 5-nucleotidohydrolase
   3,5-Cyclic nucleotide + H2O <-> Nucleoside 5-phosphate  (cytoplasm)
   Genes: LBUCD034_RS02285

21. CTP Synthase (NH3), EC 6.3.4.2
   ATP + Ammonium + UTP -> ADP + CTP + 2 H+ + phosphate  (cytoplasm)
   Genes: LBUCD034_RS08030 or LBUCD034_RS03905 or WP_014939669.1

22. adenylate kinase (CTP)
   AMP + CTP <-> ADP + CDP  (cytoplasm)
   Genes: 1071400.3.1707_17.peg

23. Cytidylate Kinase (CMP), EC 2.7.4.14, 2.7.4.25
   ATP + CMP <-> ADP + CDP  (cytoplasm)
   Genes: cmk or LBUCD034_RS05735

24. Ribonucleoside-Diphosphate Reductase (CDP), EC 1.17.4.1
   CDP + Reduced thioredoxin -> dCDP + H2O + Oxidized thioredoxin  (cytoplasm)
   Genes: LBUCD034_RS07365 and LBUCD034_RS10920 and LBUCD034_RS07370

25. ATPcytidine 5-Phosphotransferase, EC 2.7.1.213, 2.7.1.48
   ATP + Cytidine -> ADP + CMP + H+  (cytoplasm)
   Genes: LBUCD034_RS06390 or WP_014940026.1

26. cytidine kinase (GTP), EC 2.7.1.213, 2.7.1.48
   Cytidine + GTP -> CMP + GDP + H+  (cytoplasm)
   Genes: LBUCD034_RS06390 or WP_014940026.1

27. ITPcytidine 5-phosphotransferase, EC 2.7.4.14
   Cytidine + ITP(3-) -> CMP + H+ + IDP(3-)  (cytoplasm)
   Genes: cmk or LBUCD034_RS05735

28. UTPcytidine 5-phosphotransferase, EC 2.7.1.48
   Cytidine + UTP -> CMP + H+ + UDP  (cytoplasm)
   Genes: LBUCD034_RS06390 or WP_014940026.1

29. Deoxyadenosine Kinase, EC 2.7.1.145, 2.7.1.74, 2.7.1.76
   ATP + 2-deoxyadenosine -> ADP + dAMP(2-) + H+  (cytoplasm)
   Genes: (KE627_RS00610 or LBUCD034_RS06770 or LBUCD034_RS08845 or KE627_RS02815) and (LBUCD034_RS08845 or LBUCD034_RS06770)

30. Deoxyuridine Kinase (ATP:Deoxyuridine), EC 2.7.1.145, 2.7.1.21
   ATP + Deoxyuridine -> ADP + dUMP + H+  (cytoplasm)
   Genes: LBUCD034_RS04800 or WP_041805878.1

31. Thymidylate Synthase, EC 2.1.1.45
   dUMP + 5,10-Methylenetetrahydrofolate -> 7,8-Dihydrofolate + dTMP  (cytoplasm)
   Genes: 1071400.3.1138_20.peg

32. DTMP Kinase, EC 2.7.4.12, 2.7.4.13, 2.7.4.9
   ATP + dTMP -> ADP + dTDP  (cytoplasm)
   Genes: LBUCD034_RS07325 or tmk

33. Deoxyuridine Phosphorylase, EC 2.4.2.1, 2.4.2.2, 2.4.2.3, 2.4.2.4
   Deoxyuridine + phosphate <-> 2-Deoxy-D-ribose 1-phosphate + uracil  (cytoplasm)
   Genes: LBUCD034_RS08500 or WP_014940307.1 or LBUCD034_RS08490 or WP_014940309.1

34. Guanosine ribohydrolase, EC 3.2.2.1
   Guanosine + H2O -> Guanine + D-ribose  (cytoplasm)
   Genes: LBUCD034_RS02485 or LBUCD034_RS00760 or LBUCD034_RS02890

35. Inosine hydrolase, EC 3.2.2.8
   H2O + Inosine -> Hypoxanthine + D-ribose  (cytoplasm)
   Genes: LBUCD034_RS02890 or LBUCD034_RS02485 or LBUCD034_RS00760 or WP_014940045.1

36. ATP:nucleoside-phosphate phosphotransferase
   ATP + Nucleoside phosphate <-> ADP + Nucleoside diphosphate  (cytoplasm)
   Genes: LBUCD034_RS09355 or LBUCD034_RS06220 or gmk or WP_014940426.1

37. Nucleoside triphosphate tripolyhydrolase, EC 3.1.5.1
   dGTP + H2O -> Deoxyguanosine + triphosphate(5-)  (cytoplasm)
   Genes: LBUCD034_RS08050

38. ATP:Deoxyguanosine 5-Phosphotransferase, EC 2.7.1.113
   ATP + Deoxyguanosine -> ADP + dGMP + H+  (cytoplasm)
   Genes: ((KE627_RS02815 or LBUCD034_RS06770 or KE627_RS00610 or LBUCD034_RS08845) and (LBUCD034_RS08845 or LBUCD034_RS06770)) or LBUCD034_RS08845 or LBUCD034_RS06770

39. adenylate kinase (Inorganic triphosphate), EC 2.7.4.3
   AMP + triphosphate(5-) <-> ADP + Diphosphate  (cytoplasm)
   Genes: WP_014940329.1 or LBUCD034_RS08650

40. 3, 5-Cyclic-Nucleotide Phosphodiesterase, EC 3.1.4.17, 3.1.4.53
   3,5-cyclic AMP(1-) + H2O -> AMP + H+  (cytoplasm)
   Genes: LBUCD034_RS02285

41. 3, 5-Cyclic-Nucleotide Phosphodiesterase, EC 3.1.4.17, 3.1.4.35
   3,5-cyclic GMP(1-) + H2O -> GMP + H+  (cytoplasm)
   Genes: LBUCD034_RS02285

42. Guanylate Kinase (GMP:ATP), EC 2.7.4.8
   ATP + GMP <-> ADP + GDP  (cytoplasm)
   Genes: WP_014940426.1 or LBUCD034_RS09355 or gmk or LBUCD034_RS06220 or LBUCD034_RS09355 or gmk or LBUCD034_RS06220 or WP_014940426.1

43. GMP Reductase, EC 1.7.1.7
   GMP + 2 H+ + NADPH -> IMP + NADP+ + Ammonium  (cytoplasm)
   Genes: 1071400.3.537.peg

44. Adenylosuccinate Synthase, EC 6.3.4.4
   L-aspartate + GTP + IMP -> N6-(1,2-Dicarboxyethyl)-AMP + GDP + 2 H+ + phosphate  (cytoplasm)
   Genes: 1071400.3.538.peg

45. IMP Dehydrogenase, EC 1.1.1.205
   H2O + IMP + NAD+ -> H+ + NADH + Xanthosine 5-phosphate  (cytoplasm)
   Genes: 1071400.3.1813_19.peg

46. GMP Synthase, EC 6.3.5.2
   ATP + L-glutamine + H2O + Xanthosine 5-phosphate -> AMP + L-glutamate + GMP + 2 H+ + Diphosphate  (cytoplasm)
   Genes: 1071400.3.602_17.peg

47. Purine-Nucleoside Phosphorylase (Adenosine), EC 2.4.2.1
   Adenosine + phosphate <-> Adenine + alpha-D-Ribose 1-phosphate  (cytoplasm)
   Genes: LBUCD034_RS08500 or WP_014940309.1

48. Purine-Nucleoside Phosphorylase (Xanthosine), EC 2.4.2.-, 2.4.2.1
   phosphate + xanthosine <-> alpha-D-Ribose 1-phosphate + Xanthine  (cytoplasm)
   Genes: LBUCD034_RS08500 or WP_014940309.1

49. Ribonucleoside-Diphosphate Reductase (ADP), EC 1.17.4.1
   ADP + Reduced thioredoxin -> dADP + H2O + Oxidized thioredoxin  (cytoplasm)
   Genes: LBUCD034_RS10920 and LBUCD034_RS07365 and LBUCD034_RS07370

50. Ribonucleoside-Diphosphate Reductase (GDP), EC 1.17.4.1
   GDP + Reduced thioredoxin -> dGDP + H2O + Oxidized thioredoxin  (cytoplasm)
   Genes: LBUCD034_RS07365 and LBUCD034_RS10920 and LBUCD034_RS07370

51. Ribonucleoside-Diphosphate Reductase (UDP), EC 1.17.4.1
   Reduced thioredoxin + UDP -> dUDP + H2O + Oxidized thioredoxin  (cytoplasm)
   Genes: LBUCD034_RS07370 and LBUCD034_RS10920 and LBUCD034_RS07365

52. Sulfate Adenylyltransferase, EC 2.7.7.4
   ATP + H+ + sulfate -> 5-adenylyl sulfate(2-) + Diphosphate  (cytoplasm)
   Genes: 1071400.3.2007_11.peg or 1071400.3.2184_4.peg or 1071400.3.2185_11.peg

53. Thymidine Kinase (ATP:Thymidine), EC 2.7.1.145, 2.7.1.21
   ATP + Thymidine -> ADP + dTMP + H+  (cytoplasm)
   Genes: LBUCD034_RS04800 or WP_041805878.1

54. UMP Kinase, EC 2.7.4.14, 2.7.4.22, 2.7.4.4
   ATP + UMP <-> ADP + UDP  (cytoplasm)
   Genes: LBUCD034_RS08650 or WP_014940329.1 or WP_014940426.1 or gmk or LBUCD034_RS06220 or LBUCD034_RS09355

55. Uridine triphosphate:AMP phosphotransferase, EC 2.7.4.10
   AMP + UTP <-> ADP + UDP  (cytoplasm)
   Genes: 1071400.3.1707_17.peg

56. Guanosine Aminohydrolase, EC 3.5.4.15
   Guanosine + H2O + H+ <-> Ammonium + xanthosine  (cytoplasm)
   Genes: LBUCD034_RS03680 or WP_014939638.1

57. Xanthosine hydrolase, EC 3.2.2.8
   H2O + xanthosine -> D-ribose + Xanthine  (cytoplasm)
   Genes: LBUCD034_RS02890 or LBUCD034_RS02485 or LBUCD034_RS00760

Genes: LBUCD034_RS02460, 1071400.3.1707_17.peg, WP_014940329.1, LBUCD034_RS08650, LBUCD034_RS06540, WP_014940044.1, LBUCD034_RS03610, WP_014939627.1, WP_014939548.1, WP_014939577.1, 1071400.3.538.peg, LBUCD034_RS02285, LBUCD034_RS08030, LBUCD034_RS03905, WP_014939669.1, LBUCD034_RS06390, WP_014940026.1, cmk, LBUCD034_RS05735, KE627_RS00610, LBUCD034_RS06770, LBUCD034_RS08845, KE627_RS02815, LBUCD034_RS09355, LBUCD034_RS06220, gmk, WP_014940426.1, LBUCD034_RS07325, tmk, LBUCD034_RS04800, WP_041805878.1, LBUCD034_RS08500, WP_014940307.1, LBUCD034_RS08490, WP_014940309.1, 1071400.3.537.peg, 1071400.3.602_17.peg, LBUCD034_RS02485, LBUCD034_RS00760, LBUCD034_RS02890, 1071400.3.1813_19.peg, WP_014940045.1, LBUCD034_RS08050, LBUCD034_RS10920, LBUCD034_RS07365, LBUCD034_RS07370, 1071400.3.2007_11.peg, 1071400.3.2184_4.peg, 1071400.3.2185_11.peg, 1071400.3.1138_20.peg, LBUCD034_RS03680, WP_014939638.1

Subsystem: Nucleotide interconversion